Organism: Oryza rufipogon
Source: PlantRegMap (part 6 of 8)
Method: promoter scan with the factor's binding motif, no further support

Genes with the motif in their promoter, continued:
ORUFI07G04650 ORUFI07G04680 ORUFI07G04690 ORUFI07G04700 ORUFI07G04710 ORUFI07G04720 ORUFI07G04760 ORUFI07G04770 ORUFI07G04780 ORUFI07G04790 ORUFI07G04800 ORUFI07G04810 ORUFI07G04830 ORUFI07G04850 ORUFI07G04870 ORUFI07G04930 ORUFI07G04940 ORUFI07G04970 ORUFI07G04980 ORUFI07G04990 ORUFI07G05030 ORUFI07G05040 ORUFI07G05050 ORUFI07G05080 ORUFI07G05110
ORUFI07G05120 ORUFI07G05150 ORUFI07G05160 ORUFI07G05190 ORUFI07G05200 ORUFI07G05210 ORUFI07G05220 ORUFI07G05230 ORUFI07G05240 ORUFI07G05260 ORUFI07G05310 ORUFI07G05330 ORUFI07G05340 ORUFI07G05350 ORUFI07G05360 ORUFI07G05370 ORUFI07G05380 ORUFI07G05400 ORUFI07G05410 ORUFI07G05430 ORUFI07G05450 ORUFI07G05480 ORUFI07G05490 ORUFI07G05550 ORUFI07G05560
ORUFI07G05570 ORUFI07G05600 ORUFI07G05620 ORUFI07G05650 ORUFI07G05680 ORUFI07G05700 ORUFI07G05730 ORUFI07G05800 ORUFI07G05810 ORUFI07G05820 ORUFI07G05830 ORUFI07G05840 ORUFI07G05850 ORUFI07G05870 ORUFI07G05880 ORUFI07G05900 ORUFI07G05930 ORUFI07G05940 ORUFI07G05950 ORUFI07G05970 ORUFI07G05980 ORUFI07G05990 ORUFI07G06000 ORUFI07G06040 ORUFI07G06050
ORUFI07G06080 ORUFI07G06090 ORUFI07G06100 ORUFI07G06110 ORUFI07G06120 ORUFI07G06130 ORUFI07G06150 ORUFI07G06160 ORUFI07G06170 ORUFI07G06200 ORUFI07G06240 ORUFI07G06250 ORUFI07G06260 ORUFI07G06270 ORUFI07G06290 ORUFI07G06300 ORUFI07G06310 ORUFI07G06360 ORUFI07G06370 ORUFI07G06410 ORUFI07G06450 ORUFI07G06490 ORUFI07G06500 ORUFI07G06510 ORUFI07G06540
ORUFI07G06550 ORUFI07G06560 ORUFI07G06570 ORUFI07G06580 ORUFI07G06590 ORUFI07G06600 ORUFI07G06640 ORUFI07G06650 ORUFI07G06700 ORUFI07G06740 ORUFI07G06770 ORUFI07G06780 ORUFI07G06790 ORUFI07G06800 ORUFI07G06820 ORUFI07G06860 ORUFI07G06900 ORUFI07G06920 ORUFI07G06950 ORUFI07G06970 ORUFI07G06980 ORUFI07G06990 ORUFI07G07030 ORUFI07G07060 ORUFI07G07100
ORUFI07G07110 ORUFI07G07130 ORUFI07G07140 ORUFI07G07150 ORUFI07G07160 ORUFI07G07170 ORUFI07G07180 ORUFI07G07220 ORUFI07G07240 ORUFI07G07250 ORUFI07G07280 ORUFI07G07300 ORUFI07G07340 ORUFI07G07390 ORUFI07G07410 ORUFI07G07420 ORUFI07G07440 ORUFI07G07490 ORUFI07G07500 ORUFI07G07550 ORUFI07G07560 ORUFI07G07570 ORUFI07G07580 ORUFI07G07590 ORUFI07G07600
ORUFI07G07640 ORUFI07G07650 ORUFI07G07660 ORUFI07G07690 ORUFI07G07700 ORUFI07G07710 ORUFI07G07730 ORUFI07G07760 ORUFI07G07770 ORUFI07G07780 ORUFI07G07800 ORUFI07G07810 ORUFI07G07830 ORUFI07G07840 ORUFI07G07850 ORUFI07G07860 ORUFI07G07890 ORUFI07G07900 ORUFI07G07910 ORUFI07G07920 ORUFI07G07930 ORUFI07G07940 ORUFI07G07950 ORUFI07G07960 ORUFI07G07970
ORUFI07G07990 ORUFI07G08050 ORUFI07G08060 ORUFI07G08070 ORUFI07G08080 ORUFI07G08110 ORUFI07G08130 ORUFI07G08150 ORUFI07G08160 ORUFI07G08220 ORUFI07G08250 ORUFI07G08320 ORUFI07G08350 ORUFI07G08360 ORUFI07G08400 ORUFI07G08420 ORUFI07G08440 ORUFI07G08460 ORUFI07G08470 ORUFI07G08480 ORUFI07G08490 ORUFI07G08510 ORUFI07G08520 ORUFI07G08530 ORUFI07G08560
ORUFI07G08580 ORUFI07G08600 ORUFI07G08610 ORUFI07G08620 ORUFI07G08630 ORUFI07G08650 ORUFI07G08660 ORUFI07G08670 ORUFI07G08680 ORUFI07G08690 ORUFI07G08700 ORUFI07G08740 ORUFI07G08770 ORUFI07G08790 ORUFI07G08810 ORUFI07G08850 ORUFI07G08870 ORUFI07G08880 ORUFI07G08910 ORUFI07G08940 ORUFI07G08950 ORUFI07G08980 ORUFI07G09010 ORUFI07G09020 ORUFI07G09030
ORUFI07G09040 ORUFI07G09070 ORUFI07G09110 ORUFI07G09120 ORUFI07G09150 ORUFI07G09160 ORUFI07G09180 ORUFI07G09200 ORUFI07G09220 ORUFI07G09240 ORUFI07G09300 ORUFI07G09310 ORUFI07G09320 ORUFI07G09340 ORUFI07G09360 ORUFI07G09410 ORUFI07G09430 ORUFI07G09440 ORUFI07G09460 ORUFI07G09470 ORUFI07G09480 ORUFI07G09490 ORUFI07G09510 ORUFI07G09580 ORUFI07G09630
ORUFI07G09700 ORUFI07G09710 ORUFI07G09730 ORUFI07G09740 ORUFI07G09750 ORUFI07G09770 ORUFI07G09840 ORUFI07G09950 ORUFI07G09970 ORUFI07G10000 ORUFI07G10010 ORUFI07G10070 ORUFI07G10090 ORUFI07G10150 ORUFI07G10160 ORUFI07G10170 ORUFI07G10190 ORUFI07G10200 ORUFI07G10230 ORUFI07G10260 ORUFI07G10340 ORUFI07G10360 ORUFI07G10370 ORUFI07G10380 ORUFI07G10420
ORUFI07G10440 ORUFI07G10480 ORUFI07G10510 ORUFI07G10570 ORUFI07G10600 ORUFI07G10610 ORUFI07G10640 ORUFI07G10670 ORUFI07G10700 ORUFI07G10760 ORUFI07G10770 ORUFI07G10790 ORUFI07G10820 ORUFI07G10830 ORUFI07G10850 ORUFI07G10860 ORUFI07G10880 ORUFI07G10890 ORUFI07G10900 ORUFI07G10910 ORUFI07G10920 ORUFI07G10950 ORUFI07G10980 ORUFI07G10990 ORUFI07G11000
ORUFI07G11080 ORUFI07G11090 ORUFI07G11110 ORUFI07G11120 ORUFI07G11160 ORUFI07G11170 ORUFI07G11180 ORUFI07G11200 ORUFI07G11210 ORUFI07G11230 ORUFI07G11250 ORUFI07G11260 ORUFI07G11280 ORUFI07G11310 ORUFI07G11350 ORUFI07G11360 ORUFI07G11400 ORUFI07G11440 ORUFI07G11460 ORUFI07G11470 ORUFI07G11490 ORUFI07G11540 ORUFI07G11550 ORUFI07G11560 ORUFI07G11570
ORUFI07G11580 ORUFI07G11590 ORUFI07G11600 ORUFI07G11620 ORUFI07G11660 ORUFI07G11690 ORUFI07G11700 ORUFI07G11710 ORUFI07G11740 ORUFI07G11750 ORUFI07G11760 ORUFI07G11790 ORUFI07G11830 ORUFI07G11840 ORUFI07G11860 ORUFI07G11890 ORUFI07G11920 ORUFI07G11930 ORUFI07G11990 ORUFI07G12000 ORUFI07G12060 ORUFI07G12070 ORUFI07G12080 ORUFI07G12100 ORUFI07G12170
ORUFI07G12190 ORUFI07G12210 ORUFI07G12220 ORUFI07G12250 ORUFI07G12300 ORUFI07G12310 ORUFI07G12330 ORUFI07G12340 ORUFI07G12360 ORUFI07G12370 ORUFI07G12380 ORUFI07G12390 ORUFI07G12410 ORUFI07G12430 ORUFI07G12450 ORUFI07G12500 ORUFI07G12520 ORUFI07G12630 ORUFI07G12650 ORUFI07G12670 ORUFI07G12700 ORUFI07G12720 ORUFI07G12770 ORUFI07G12830 ORUFI07G12910
ORUFI07G12940 ORUFI07G12960 ORUFI07G12980 ORUFI07G13010 ORUFI07G13020 ORUFI07G13030 ORUFI07G13040 ORUFI07G13060 ORUFI07G13100 ORUFI07G13130 ORUFI07G13140 ORUFI07G13150 ORUFI07G13170 ORUFI07G13210 ORUFI07G13220 ORUFI07G13230 ORUFI07G13250 ORUFI07G13270 ORUFI07G13280 ORUFI07G13320 ORUFI07G13340 ORUFI07G13350 ORUFI07G13420 ORUFI07G13430 ORUFI07G13460
ORUFI07G13480 ORUFI07G13490 ORUFI07G13510 ORUFI07G13520 ORUFI07G13540 ORUFI07G13560 ORUFI07G13580 ORUFI07G13630 ORUFI07G13650 ORUFI07G13660 ORUFI07G13670 ORUFI07G13730 ORUFI07G13770 ORUFI07G13800 ORUFI07G13810 ORUFI07G13820 ORUFI07G13830 ORUFI07G13850 ORUFI07G13890 ORUFI07G13900 ORUFI07G13930 ORUFI07G13940 ORUFI07G13950 ORUFI07G13970 ORUFI07G13980
ORUFI07G13990 ORUFI07G14010 ORUFI07G14020 ORUFI07G14040 ORUFI07G14050 ORUFI07G14070 ORUFI07G14080 ORUFI07G14090 ORUFI07G14130 ORUFI07G14140 ORUFI07G14160 ORUFI07G14220 ORUFI07G14250 ORUFI07G14260 ORUFI07G14280 ORUFI07G14300 ORUFI07G14310 ORUFI07G14320 ORUFI07G14330 ORUFI07G14410 ORUFI07G14420 ORUFI07G14470 ORUFI07G14490 ORUFI07G14530 ORUFI07G14590
ORUFI07G14600 ORUFI07G14630 ORUFI07G14650 ORUFI07G14690 ORUFI07G14710 ORUFI07G14720 ORUFI07G14730 ORUFI07G14750 ORUFI07G14790 ORUFI07G14830 ORUFI07G14840 ORUFI07G14850 ORUFI07G14860 ORUFI07G14870 ORUFI07G14900 ORUFI07G14930 ORUFI07G14950 ORUFI07G14980 ORUFI07G14990 ORUFI07G15020 ORUFI07G15030 ORUFI07G15040 ORUFI07G15080 ORUFI07G15090 ORUFI07G15100
ORUFI07G15110 ORUFI07G15120 ORUFI07G15140 ORUFI07G15160 ORUFI07G15180 ORUFI07G15190 ORUFI07G15200 ORUFI07G15210 ORUFI07G15270 ORUFI07G15280 ORUFI07G15320 ORUFI07G15360 ORUFI07G15410 ORUFI07G15430 ORUFI07G15450 ORUFI07G15480 ORUFI07G15490 ORUFI07G15510 ORUFI07G15520 ORUFI07G15530 ORUFI07G15560 ORUFI07G15580 ORUFI07G15590 ORUFI07G15600 ORUFI07G15640
ORUFI07G15660 ORUFI07G15680 ORUFI07G15710 ORUFI07G15760 ORUFI07G15800 ORUFI07G15810 ORUFI07G15830 ORUFI07G15860 ORUFI07G15880 ORUFI07G16010 ORUFI07G16030 ORUFI07G16040 ORUFI07G16060 ORUFI07G16070 ORUFI07G16130 ORUFI07G16140 ORUFI07G16170 ORUFI07G16180 ORUFI07G16200 ORUFI07G16210 ORUFI07G16220 ORUFI07G16270 ORUFI07G16290 ORUFI07G16310 ORUFI07G16320
ORUFI07G16370 ORUFI07G16410 ORUFI07G16450 ORUFI07G16470 ORUFI07G16480 ORUFI07G16520 ORUFI07G16530 ORUFI07G16570 ORUFI07G16580 ORUFI07G16590 ORUFI07G16600 ORUFI07G16610 ORUFI07G16630 ORUFI07G16640 ORUFI07G16660 ORUFI07G16690 ORUFI07G16710 ORUFI07G16720 ORUFI07G16730 ORUFI07G16750 ORUFI07G16760 ORUFI07G16770 ORUFI07G16790 ORUFI07G16820 ORUFI07G16850
ORUFI07G16880 ORUFI07G16890 ORUFI07G16900 ORUFI07G16960 ORUFI07G16970 ORUFI07G17000 ORUFI07G17020 ORUFI07G17030 ORUFI07G17100 ORUFI07G17110 ORUFI07G17130 ORUFI07G17140 ORUFI07G17160 ORUFI07G17170 ORUFI07G17200 ORUFI07G17210 ORUFI07G17220 ORUFI07G17260 ORUFI07G17310 ORUFI07G17320 ORUFI07G17370 ORUFI07G17400 ORUFI07G17470 ORUFI07G17500 ORUFI07G17570
ORUFI07G17580 ORUFI07G17620 ORUFI07G17630 ORUFI07G17660 ORUFI07G17670 ORUFI07G17740 ORUFI07G17770 ORUFI07G17820 ORUFI07G17830 ORUFI07G17870 ORUFI07G17900 ORUFI07G17910 ORUFI07G17930 ORUFI07G17950 ORUFI07G18000 ORUFI07G18010 ORUFI07G18040 ORUFI07G18130 ORUFI07G18160 ORUFI07G18180 ORUFI07G18190 ORUFI07G18200 ORUFI07G18210 ORUFI07G18230 ORUFI07G18270
ORUFI07G18290 ORUFI07G18300 ORUFI07G18350 ORUFI07G18370 ORUFI07G18420 ORUFI07G18440 ORUFI07G18450 ORUFI07G18460 ORUFI07G18500 ORUFI07G18520 ORUFI07G18550 ORUFI07G18610 ORUFI07G18630 ORUFI07G18660 ORUFI07G18700 ORUFI07G18710 ORUFI07G18720 ORUFI07G18750 ORUFI07G18780 ORUFI07G18820 ORUFI07G18840 ORUFI07G18850 ORUFI07G18870 ORUFI07G18880 ORUFI07G18970
ORUFI07G18980 ORUFI07G18990 ORUFI07G19000 ORUFI07G19010 ORUFI07G19030 ORUFI07G19050 ORUFI07G19080 ORUFI07G19090 ORUFI07G19110 ORUFI07G19160 ORUFI07G19170 ORUFI07G19180 ORUFI07G19190 ORUFI07G19200 ORUFI07G19220 ORUFI07G19230 ORUFI07G19240 ORUFI07G19260 ORUFI07G19290 ORUFI07G19300 ORUFI07G19320 ORUFI07G19330 ORUFI07G19340 ORUFI07G19380 ORUFI07G19390
ORUFI07G19470 ORUFI07G19490 ORUFI07G19530 ORUFI07G19550 ORUFI07G19580 ORUFI07G19600 ORUFI07G19630 ORUFI07G19650 ORUFI07G19680 ORUFI07G19700 ORUFI07G19720 ORUFI07G19750 ORUFI07G19770 ORUFI07G19780 ORUFI07G19790 ORUFI07G19800 ORUFI07G19810 ORUFI07G19850 ORUFI07G19890 ORUFI07G19920 ORUFI07G19930 ORUFI07G19950 ORUFI07G19960 ORUFI07G19970 ORUFI07G19980
ORUFI07G19990 ORUFI07G20010 ORUFI07G20050 ORUFI07G20070 ORUFI07G20090 ORUFI07G20100 ORUFI07G20110 ORUFI07G20120 ORUFI07G20200 ORUFI07G20240 ORUFI07G20250 ORUFI07G20270 ORUFI07G20300 ORUFI07G20320 ORUFI07G20360 ORUFI07G20370 ORUFI07G20380 ORUFI07G20400 ORUFI07G20430 ORUFI07G20440 ORUFI07G20510 ORUFI07G20540 ORUFI07G20550 ORUFI07G20580 ORUFI07G20630
ORUFI07G20650 ORUFI07G20660 ORUFI07G20680 ORUFI07G20700 ORUFI07G20710 ORUFI07G20720 ORUFI07G20760 ORUFI07G20770 ORUFI07G20790 ORUFI07G20800 ORUFI07G20820 ORUFI07G20830 ORUFI07G20840 ORUFI07G20890 ORUFI07G20900 ORUFI07G20910 ORUFI07G20930 ORUFI07G20940 ORUFI07G21000 ORUFI07G21010 ORUFI07G21030 ORUFI07G21080 ORUFI07G21090 ORUFI07G21130 ORUFI07G21160
ORUFI07G21180 ORUFI07G21190 ORUFI07G21210 ORUFI07G21220 ORUFI07G21240 ORUFI07G21250 ORUFI07G21260 ORUFI07G21280 ORUFI07G21290 ORUFI07G21300 ORUFI07G21320 ORUFI07G21340 ORUFI07G21350 ORUFI07G21370 ORUFI07G21400 ORUFI07G21420 ORUFI07G21440 ORUFI07G21450 ORUFI07G21470 ORUFI07G21490 ORUFI07G21510 ORUFI07G21520 ORUFI07G21540 ORUFI07G21550 ORUFI07G21560
ORUFI07G21590 ORUFI07G21630 ORUFI07G21660 ORUFI07G21680 ORUFI07G21700 ORUFI07G21710 ORUFI07G21720 ORUFI07G21730 ORUFI07G21750 ORUFI07G21770 ORUFI07G21780 ORUFI07G21810 ORUFI07G21830 ORUFI07G21840 ORUFI07G21850 ORUFI07G21880 ORUFI07G21890 ORUFI07G21900 ORUFI07G21920 ORUFI07G21940 ORUFI07G21990 ORUFI07G22010 ORUFI07G22030 ORUFI07G22050 ORUFI07G22060
ORUFI07G22090 ORUFI07G22120 ORUFI07G22140 ORUFI07G22150 ORUFI07G22190 ORUFI07G22200 ORUFI07G22220 ORUFI07G22230 ORUFI07G22250 ORUFI07G22260 ORUFI07G22280 ORUFI07G22310 ORUFI07G22320 ORUFI07G22330 ORUFI07G22370 ORUFI07G22420 ORUFI07G22440 ORUFI07G22470 ORUFI07G22480 ORUFI07G22500 ORUFI07G22510 ORUFI07G22520 ORUFI07G22540 ORUFI07G22550 ORUFI07G22560
ORUFI07G22570 ORUFI07G22580 ORUFI07G22610 ORUFI07G22630 ORUFI07G22640 ORUFI07G22650 ORUFI07G22700 ORUFI07G22720 ORUFI07G22740 ORUFI07G22750 ORUFI07G22760 ORUFI07G22820 ORUFI07G22870 ORUFI07G22880 ORUFI07G22890 ORUFI07G22900 ORUFI07G22920 ORUFI07G22930 ORUFI07G22940 ORUFI07G22950 ORUFI07G22960 ORUFI07G22970 ORUFI07G22980 ORUFI07G23020 ORUFI07G23050
ORUFI07G23060 ORUFI07G23070 ORUFI07G23080 ORUFI07G23150 ORUFI07G23170 ORUFI07G23180 ORUFI07G23190 ORUFI07G23200 ORUFI07G23220 ORUFI07G23250 ORUFI07G23280 ORUFI07G23300 ORUFI07G23310 ORUFI07G23320 ORUFI07G23330 ORUFI07G23340 ORUFI07G23360 ORUFI07G23370 ORUFI07G23380 ORUFI07G23450 ORUFI07G23460 ORUFI07G23470 ORUFI07G23480 ORUFI07G23510 ORUFI07G23520
ORUFI07G23530 ORUFI07G23560 ORUFI07G23600 ORUFI07G23620 ORUFI07G23630 ORUFI07G23640 ORUFI07G23650 ORUFI07G23660 ORUFI07G23690 ORUFI07G23700 ORUFI07G23710 ORUFI07G23730 ORUFI07G23740 ORUFI07G23750 ORUFI07G23760 ORUFI07G23790 ORUFI07G23800 ORUFI07G23830 ORUFI07G23840 ORUFI07G23870 ORUFI07G23880 ORUFI07G23890 ORUFI07G23900 ORUFI07G23910 ORUFI07G23920
ORUFI07G23930 ORUFI07G23950 ORUFI07G23960 ORUFI07G23980 ORUFI07G24000 ORUFI07G24010 ORUFI07G24020 ORUFI07G24030 ORUFI07G24050 ORUFI07G24060 ORUFI07G24080 ORUFI07G24100 ORUFI07G24110 ORUFI07G24140 ORUFI07G24150 ORUFI07G24160 ORUFI07G24170 ORUFI07G24180 ORUFI07G24260 ORUFI07G24270 ORUFI07G24290 ORUFI07G24300 ORUFI07G24380 ORUFI07G24390 ORUFI07G24400
ORUFI07G24430 ORUFI07G24440 ORUFI07G24480 ORUFI07G24490 ORUFI07G24510 ORUFI07G24520 ORUFI07G24560 ORUFI07G24610 ORUFI07G24620 ORUFI07G24630 ORUFI07G24650 ORUFI07G24670 ORUFI07G24680 ORUFI07G24720 ORUFI07G24730 ORUFI07G24740 ORUFI07G24760 ORUFI07G24780 ORUFI07G24790 ORUFI07G24810 ORUFI07G24840 ORUFI07G24900 ORUFI07G24910 ORUFI07G24920 ORUFI07G24950
ORUFI07G24970 ORUFI07G24980 ORUFI07G25020 ORUFI07G25050 ORUFI07G25060 ORUFI07G25070 ORUFI07G25100 ORUFI07G25150 ORUFI07G25160 ORUFI07G25220 ORUFI07G25240 ORUFI07G25250 ORUFI07G25260 ORUFI07G25280 ORUFI07G25290 ORUFI07G25320 ORUFI07G25330 ORUFI07G25350 ORUFI07G25360 ORUFI07G25380 ORUFI07G25390 ORUFI07G25440 ORUFI07G25460 ORUFI07G25480 ORUFI07G25490
ORUFI07G25500 ORUFI07G25540 ORUFI07G25550 ORUFI07G25560 ORUFI07G25600 ORUFI07G25710 ORUFI07G25720 ORUFI07G25770 ORUFI07G25790 ORUFI07G25800 ORUFI07G25860 ORUFI07G25870 ORUFI07G25920 ORUFI07G25940 ORUFI07G25960 ORUFI07G25970 ORUFI07G25980 ORUFI07G25990 ORUFI07G26000 ORUFI07G26010 ORUFI07G26020 ORUFI07G26030 ORUFI07G26050 ORUFI07G26090 ORUFI07G26120
ORUFI07G26130 ORUFI07G26140 ORUFI07G26150 ORUFI07G26160 ORUFI07G26170 ORUFI07G26190 ORUFI07G26210 ORUFI07G26220 ORUFI07G26230 ORUFI07G26240 ORUFI07G26310 ORUFI07G26320 ORUFI07G26330 ORUFI07G26350 ORUFI07G26360 ORUFI07G26380 ORUFI07G26390 ORUFI07G26400 ORUFI07G26430 ORUFI07G26450 ORUFI07G26530 ORUFI07G26580 ORUFI07G26600 ORUFI07G26670 ORUFI07G26680
ORUFI07G26710 ORUFI07G26730 ORUFI07G26740 ORUFI07G26770 ORUFI07G26790 ORUFI07G26800 ORUFI07G26810 ORUFI07G26840 ORUFI07G26850 ORUFI07G26890 ORUFI07G26900 ORUFI07G26910 ORUFI07G26940 ORUFI07G26950 ORUFI07G27000 ORUFI07G27010 ORUFI07G27020 ORUFI07G27050 ORUFI07G27060 ORUFI07G27070 ORUFI07G27090 ORUFI07G27110 ORUFI07G27120 ORUFI07G27230 ORUFI07G27240
ORUFI07G27250 ORUFI07G27270 ORUFI07G27310 ORUFI07G27370 ORUFI07G27390 ORUFI07G27410 ORUFI07G27420 ORUFI07G27430 ORUFI07G27440 ORUFI07G27460 ORUFI07G27470 ORUFI07G27480 ORUFI07G27520 ORUFI07G27560 ORUFI07G27610 ORUFI07G27660 ORUFI07G27680 ORUFI07G27720 ORUFI07G27770 ORUFI07G27790 ORUFI07G27850 ORUFI07G27860 ORUFI07G27880 ORUFI07G27890 ORUFI07G27940
ORUFI07G27950 ORUFI07G27970 ORUFI07G28000 ORUFI07G28020 ORUFI07G28030 ORUFI07G28100 ORUFI07G28120 ORUFI07G28130 ORUFI07G28140 ORUFI07G28170 ORUFI07G28200 ORUFI07G28210 ORUFI07G28220 ORUFI07G28230 ORUFI07G28240 ORUFI07G28260 ORUFI07G28300 ORUFI07G28310 ORUFI07G28320 ORUFI07G28390 ORUFI07G28420 ORUFI07G28440 ORUFI08G00030 ORUFI08G00070 ORUFI08G00090
ORUFI08G00100 ORUFI08G00110 ORUFI08G00130 ORUFI08G00140 ORUFI08G00180 ORUFI08G00190 ORUFI08G00240 ORUFI08G00250 ORUFI08G00270 ORUFI08G00320 ORUFI08G00340 ORUFI08G00370 ORUFI08G00380 ORUFI08G00420 ORUFI08G00480 ORUFI08G00490 ORUFI08G00570 ORUFI08G00580 ORUFI08G00590 ORUFI08G00600 ORUFI08G00620 ORUFI08G00630 ORUFI08G00640 ORUFI08G00650 ORUFI08G00700
ORUFI08G00720 ORUFI08G00730 ORUFI08G00760 ORUFI08G00770 ORUFI08G00780 ORUFI08G00790 ORUFI08G00800 ORUFI08G00810 ORUFI08G00820 ORUFI08G00850 ORUFI08G00870 ORUFI08G00910 ORUFI08G00920 ORUFI08G00960 ORUFI08G00970 ORUFI08G01010 ORUFI08G01030 ORUFI08G01050 ORUFI08G01060 ORUFI08G01080 ORUFI08G01120 ORUFI08G01140 ORUFI08G01150 ORUFI08G01180 ORUFI08G01190
ORUFI08G01200 ORUFI08G01210 ORUFI08G01220 ORUFI08G01230 ORUFI08G01240 ORUFI08G01250 ORUFI08G01270 ORUFI08G01290 ORUFI08G01340 ORUFI08G01350 ORUFI08G01380 ORUFI08G01390 ORUFI08G01400 ORUFI08G01410 ORUFI08G01420 ORUFI08G01480 ORUFI08G01530 ORUFI08G01540 ORUFI08G01570 ORUFI08G01580 ORUFI08G01640 ORUFI08G01650 ORUFI08G01660 ORUFI08G01670 ORUFI08G01700
ORUFI08G01750 ORUFI08G01790 ORUFI08G01820 ORUFI08G01840 ORUFI08G01910 ORUFI08G01940 ORUFI08G01950 ORUFI08G01960 ORUFI08G01980 ORUFI08G01990 ORUFI08G02010 ORUFI08G02020 ORUFI08G02040 ORUFI08G02050 ORUFI08G02060 ORUFI08G02070 ORUFI08G02080 ORUFI08G02100 ORUFI08G02110 ORUFI08G02120 ORUFI08G02130 ORUFI08G02150 ORUFI08G02160 ORUFI08G02170 ORUFI08G02210
ORUFI08G02230 ORUFI08G02260 ORUFI08G02310 ORUFI08G02340 ORUFI08G02380 ORUFI08G02390 ORUFI08G02400 ORUFI08G02430 ORUFI08G02440 ORUFI08G02450 ORUFI08G02480 ORUFI08G02490 ORUFI08G02510 ORUFI08G02530 ORUFI08G02580 ORUFI08G02590 ORUFI08G02610 ORUFI08G02620 ORUFI08G02630 ORUFI08G02650 ORUFI08G02690 ORUFI08G02700 ORUFI08G02710 ORUFI08G02740 ORUFI08G02770
ORUFI08G02800 ORUFI08G02810 ORUFI08G02820 ORUFI08G02840 ORUFI08G02880 ORUFI08G02890 ORUFI08G02900 ORUFI08G02910 ORUFI08G02920 ORUFI08G02930 ORUFI08G02960 ORUFI08G02980 ORUFI08G02990 ORUFI08G03010 ORUFI08G03030 ORUFI08G03060 ORUFI08G03090 ORUFI08G03120 ORUFI08G03130 ORUFI08G03140 ORUFI08G03150 ORUFI08G03190 ORUFI08G03200 ORUFI08G03210 ORUFI08G03270
ORUFI08G03360 ORUFI08G03380 ORUFI08G03390 ORUFI08G03400 ORUFI08G03440 ORUFI08G03480 ORUFI08G03490 ORUFI08G03510 ORUFI08G03520 ORUFI08G03530 ORUFI08G03540 ORUFI08G03550 ORUFI08G03560 ORUFI08G03580 ORUFI08G03590 ORUFI08G03600 ORUFI08G03610 ORUFI08G03630 ORUFI08G03650 ORUFI08G03660 ORUFI08G03680 ORUFI08G03710 ORUFI08G03720 ORUFI08G03730 ORUFI08G03770
ORUFI08G03780 ORUFI08G03790 ORUFI08G03810 ORUFI08G03830 ORUFI08G03860 ORUFI08G03870 ORUFI08G03890 ORUFI08G03900 ORUFI08G03920 ORUFI08G03930 ORUFI08G03940 ORUFI08G03950 ORUFI08G03970 ORUFI08G03980 ORUFI08G04010 ORUFI08G04030 ORUFI08G04050 ORUFI08G04060 ORUFI08G04090 ORUFI08G04100 ORUFI08G04110 ORUFI08G04120 ORUFI08G04140 ORUFI08G04150 ORUFI08G04190
ORUFI08G04200 ORUFI08G04210 ORUFI08G04220 ORUFI08G04230 ORUFI08G04260 ORUFI08G04270 ORUFI08G04300 ORUFI08G04310 ORUFI08G04350 ORUFI08G04390 ORUFI08G04420 ORUFI08G04430 ORUFI08G04440 ORUFI08G04450 ORUFI08G04460 ORUFI08G04530 ORUFI08G04570 ORUFI08G04590 ORUFI08G04610 ORUFI08G04670 ORUFI08G04680 ORUFI08G04700 ORUFI08G04760 ORUFI08G04770 ORUFI08G04780
ORUFI08G04820 ORUFI08G04830 ORUFI08G04840 ORUFI08G04850 ORUFI08G04890 ORUFI08G04920 ORUFI08G04940 ORUFI08G04980 ORUFI08G04990 ORUFI08G05000 ORUFI08G05010 ORUFI08G05020 ORUFI08G05060 ORUFI08G05110 ORUFI08G05160 ORUFI08G05180 ORUFI08G05220 ORUFI08G05270 ORUFI08G05300 ORUFI08G05310 ORUFI08G05320 ORUFI08G05340 ORUFI08G05370 ORUFI08G05380 ORUFI08G05400
ORUFI08G05430 ORUFI08G05440 ORUFI08G05450 ORUFI08G05460 ORUFI08G05470 ORUFI08G05490 ORUFI08G05500 ORUFI08G05540 ORUFI08G05560 ORUFI08G05580 ORUFI08G05600 ORUFI08G05640 ORUFI08G05660 ORUFI08G05680 ORUFI08G05700 ORUFI08G05710 ORUFI08G05730 ORUFI08G05820 ORUFI08G05830 ORUFI08G05840 ORUFI08G05850 ORUFI08G05870 ORUFI08G05880 ORUFI08G05900 ORUFI08G05940
ORUFI08G05990 ORUFI08G06020 ORUFI08G06030 ORUFI08G06070 ORUFI08G06080 ORUFI08G06100 ORUFI08G06170 ORUFI08G06190 ORUFI08G06230 ORUFI08G06240 ORUFI08G06270 ORUFI08G06310 ORUFI08G06330 ORUFI08G06350 ORUFI08G06360 ORUFI08G06420 ORUFI08G06430 ORUFI08G06450 ORUFI08G06480 ORUFI08G06490 ORUFI08G06500 ORUFI08G06510 ORUFI08G06530 ORUFI08G06540 ORUFI08G06550
ORUFI08G06560 ORUFI08G06570 ORUFI08G06590 ORUFI08G06600 ORUFI08G06610 ORUFI08G06620 ORUFI08G06630 ORUFI08G06650 ORUFI08G06680 ORUFI08G06700 ORUFI08G06730 ORUFI08G06740 ORUFI08G06750 ORUFI08G06770 ORUFI08G06830 ORUFI08G06840 ORUFI08G06860 ORUFI08G06880 ORUFI08G06900 ORUFI08G06910 ORUFI08G06920 ORUFI08G06980 ORUFI08G06990 ORUFI08G07020 ORUFI08G07060
ORUFI08G07070 ORUFI08G07080 ORUFI08G07090 ORUFI08G07160 ORUFI08G07250 ORUFI08G07260 ORUFI08G07270 ORUFI08G07280 ORUFI08G07290 ORUFI08G07330 ORUFI08G07350 ORUFI08G07390 ORUFI08G07490 ORUFI08G07550 ORUFI08G07560 ORUFI08G07580 ORUFI08G07590 ORUFI08G07620 ORUFI08G07650 ORUFI08G07680 ORUFI08G07750 ORUFI08G07760 ORUFI08G07780 ORUFI08G07810 ORUFI08G07840
ORUFI08G07880 ORUFI08G07900 ORUFI08G07910 ORUFI08G07920 ORUFI08G07940 ORUFI08G07950 ORUFI08G07970 ORUFI08G07980 ORUFI08G08000 ORUFI08G08010 ORUFI08G08020 ORUFI08G08040 ORUFI08G08070 ORUFI08G08080 ORUFI08G08130 ORUFI08G08160 ORUFI08G08200 ORUFI08G08230 ORUFI08G08240 ORUFI08G08260 ORUFI08G08280 ORUFI08G08310 ORUFI08G08330 ORUFI08G08360 ORUFI08G08370
ORUFI08G08380 ORUFI08G08430 ORUFI08G08460 ORUFI08G08530 ORUFI08G08550 ORUFI08G08560 ORUFI08G08580 ORUFI08G08600 ORUFI08G08610 ORUFI08G08660 ORUFI08G08690 ORUFI08G08710 ORUFI08G08740 ORUFI08G08770 ORUFI08G08820 ORUFI08G08840 ORUFI08G08860 ORUFI08G08880 ORUFI08G08900 ORUFI08G08910 ORUFI08G08930 ORUFI08G08960 ORUFI08G08970 ORUFI08G08980 ORUFI08G09050
ORUFI08G09060 ORUFI08G09080 ORUFI08G09100 ORUFI08G09120 ORUFI08G09130 ORUFI08G09180 ORUFI08G09190 ORUFI08G09230 ORUFI08G09250 ORUFI08G09280 ORUFI08G09290 ORUFI08G09330 ORUFI08G09380 ORUFI08G09430 ORUFI08G09440 ORUFI08G09510 ORUFI08G09540 ORUFI08G09570 ORUFI08G09580 ORUFI08G09590 ORUFI08G09600 ORUFI08G09610 ORUFI08G09620 ORUFI08G09630 ORUFI08G09670
ORUFI08G09700 ORUFI08G09710 ORUFI08G09730 ORUFI08G09740 ORUFI08G09750 ORUFI08G09770 ORUFI08G09780 ORUFI08G09790 ORUFI08G09810 ORUFI08G09830 ORUFI08G09860 ORUFI08G09870 ORUFI08G09880 ORUFI08G09900 ORUFI08G09920 ORUFI08G09930 ORUFI08G09990 ORUFI08G10000 ORUFI08G10010 ORUFI08G10030 ORUFI08G10060 ORUFI08G10100 ORUFI08G10110 ORUFI08G10120 ORUFI08G10150
ORUFI08G10160 ORUFI08G10170 ORUFI08G10180 ORUFI08G10190 ORUFI08G10260 ORUFI08G10290 ORUFI08G10300 ORUFI08G10310 ORUFI08G10320 ORUFI08G10370 ORUFI08G10410 ORUFI08G10440 ORUFI08G10510 ORUFI08G10550 ORUFI08G10560 ORUFI08G10580 ORUFI08G10590 ORUFI08G10610 ORUFI08G10660 ORUFI08G10680 ORUFI08G10730 ORUFI08G10740 ORUFI08G10760 ORUFI08G10780 ORUFI08G10790
ORUFI08G10830 ORUFI08G10860 ORUFI08G10900 ORUFI08G11000 ORUFI08G11020 ORUFI08G11040 ORUFI08G11050 ORUFI08G11080 ORUFI08G11090 ORUFI08G11110 ORUFI08G11140 ORUFI08G11150 ORUFI08G11290 ORUFI08G11360 ORUFI08G11380 ORUFI08G11390 ORUFI08G11420 ORUFI08G11460 ORUFI08G11490 ORUFI08G11500 ORUFI08G11520 ORUFI08G11540 ORUFI08G11550 ORUFI08G11590 ORUFI08G11610
ORUFI08G11620 ORUFI08G11660 ORUFI08G11690 ORUFI08G11720 ORUFI08G11730 ORUFI08G11750 ORUFI08G11770 ORUFI08G11840 ORUFI08G11850 ORUFI08G11860 ORUFI08G11880 ORUFI08G11900 ORUFI08G11910 ORUFI08G11930 ORUFI08G11980 ORUFI08G12010 ORUFI08G12040 ORUFI08G12080 ORUFI08G12100 ORUFI08G12110 ORUFI08G12120 ORUFI08G12140 ORUFI08G12150 ORUFI08G12260 ORUFI08G12280
ORUFI08G12300 ORUFI08G12310 ORUFI08G12330 ORUFI08G12340 ORUFI08G12380 ORUFI08G12400 ORUFI08G12410 ORUFI08G12450 ORUFI08G12500 ORUFI08G12510 ORUFI08G12570 ORUFI08G12590 ORUFI08G12600 ORUFI08G12610 ORUFI08G12630 ORUFI08G12670 ORUFI08G12720 ORUFI08G12740 ORUFI08G12770 ORUFI08G12780 ORUFI08G12810 ORUFI08G12850 ORUFI08G12860 ORUFI08G12910 ORUFI08G12940
ORUFI08G12980 ORUFI08G12990 ORUFI08G13030 ORUFI08G13050 ORUFI08G13110 ORUFI08G13120 ORUFI08G13290 ORUFI08G13340 ORUFI08G13380 ORUFI08G13470 ORUFI08G13490 ORUFI08G13510 ORUFI08G13520 ORUFI08G13630 ORUFI08G13670 ORUFI08G13680 ORUFI08G13690 ORUFI08G13700 ORUFI08G13710 ORUFI08G13760 ORUFI08G13800 ORUFI08G13830 ORUFI08G13890 ORUFI08G13910 ORUFI08G13920
ORUFI08G13970 ORUFI08G13980 ORUFI08G14000 ORUFI08G14020 ORUFI08G14030 ORUFI08G14040 ORUFI08G14110 ORUFI08G14160 ORUFI08G14170 ORUFI08G14190 ORUFI08G14250 ORUFI08G14260 ORUFI08G14270 ORUFI08G14350 ORUFI08G14370 ORUFI08G14440 ORUFI08G14450 ORUFI08G14460 ORUFI08G14480 ORUFI08G14490 ORUFI08G14500 ORUFI08G14530 ORUFI08G14540 ORUFI08G14560 ORUFI08G14580
ORUFI08G14590 ORUFI08G14600 ORUFI08G14660 ORUFI08G14670 ORUFI08G14700 ORUFI08G14720 ORUFI08G14750 ORUFI08G14760 ORUFI08G14800 ORUFI08G14810 ORUFI08G14820 ORUFI08G14890 ORUFI08G14900 ORUFI08G14920 ORUFI08G14930 ORUFI08G15000 ORUFI08G15030 ORUFI08G15060 ORUFI08G15070 ORUFI08G15120 ORUFI08G15140 ORUFI08G15150 ORUFI08G15160 ORUFI08G15190 ORUFI08G15200
ORUFI08G15230 ORUFI08G15290 ORUFI08G15300 ORUFI08G15350 ORUFI08G15360 ORUFI08G15380 ORUFI08G15450 ORUFI08G15460 ORUFI08G15470 ORUFI08G15500 ORUFI08G15530 ORUFI08G15560 ORUFI08G15590 ORUFI08G15600 ORUFI08G15610 ORUFI08G15640 ORUFI08G15690 ORUFI08G15710 ORUFI08G15760 ORUFI08G15770 ORUFI08G15780 ORUFI08G15800 ORUFI08G15810 ORUFI08G15840 ORUFI08G15850
ORUFI08G15860 ORUFI08G15880 ORUFI08G15890 ORUFI08G15920 ORUFI08G15930 ORUFI08G15940 ORUFI08G15950 ORUFI08G15980 ORUFI08G16020 ORUFI08G16040 ORUFI08G16050 ORUFI08G16060 ORUFI08G16080 ORUFI08G16100 ORUFI08G16110 ORUFI08G16120 ORUFI08G16130 ORUFI08G16150 ORUFI08G16160 ORUFI08G16210 ORUFI08G16220 ORUFI08G16230 ORUFI08G16240 ORUFI08G16280 ORUFI08G16290
ORUFI08G16300 ORUFI08G16310 ORUFI08G16320 ORUFI08G16350 ORUFI08G16370 ORUFI08G16380 ORUFI08G16420 ORUFI08G16450 ORUFI08G16470 ORUFI08G16490 ORUFI08G16510 ORUFI08G16520 ORUFI08G16530 ORUFI08G16540 ORUFI08G16550 ORUFI08G16560 ORUFI08G16590 ORUFI08G16620 ORUFI08G16630 ORUFI08G16640 ORUFI08G16660 ORUFI08G16670 ORUFI08G16680 ORUFI08G16690 ORUFI08G16700
ORUFI08G16710 ORUFI08G16730 ORUFI08G16740 ORUFI08G16750 ORUFI08G16760 ORUFI08G16790 ORUFI08G16830 ORUFI08G16840 ORUFI08G16850 ORUFI08G16860 ORUFI08G16870 ORUFI08G16880 ORUFI08G16910 ORUFI08G16940 ORUFI08G16960 ORUFI08G16970 ORUFI08G16980 ORUFI08G16990 ORUFI08G17000 ORUFI08G17020 ORUFI08G17030 ORUFI08G17040 ORUFI08G17070 ORUFI08G17110 ORUFI08G17160
ORUFI08G17170 ORUFI08G17180 ORUFI08G17190 ORUFI08G17200 ORUFI08G17230 ORUFI08G17240 ORUFI08G17260 ORUFI08G17280 ORUFI08G17300 ORUFI08G17310 ORUFI08G17330 ORUFI08G17340 ORUFI08G17350 ORUFI08G17360 ORUFI08G17390 ORUFI08G17400 ORUFI08G17420 ORUFI08G17460 ORUFI08G17490 ORUFI08G17500 ORUFI08G17510 ORUFI08G17520 ORUFI08G17550 ORUFI08G17560 ORUFI08G17570
ORUFI08G17580 ORUFI08G17600 ORUFI08G17630 ORUFI08G17650 ORUFI08G17670 ORUFI08G17680 ORUFI08G17690 ORUFI08G17710 ORUFI08G17730 ORUFI08G17740 ORUFI08G17750 ORUFI08G17770 ORUFI08G17780 ORUFI08G17790 ORUFI08G17810 ORUFI08G17830 ORUFI08G17850 ORUFI08G17870 ORUFI08G17880 ORUFI08G17900 ORUFI08G17930 ORUFI08G17940 ORUFI08G17950 ORUFI08G17960 ORUFI08G17970
ORUFI08G17980 ORUFI08G18020 ORUFI08G18060 ORUFI08G18070 ORUFI08G18080 ORUFI08G18090 ORUFI08G18100 ORUFI08G18110 ORUFI08G18120 ORUFI08G18150 ORUFI08G18160 ORUFI08G18180 ORUFI08G18220 ORUFI08G18230 ORUFI08G18270 ORUFI08G18300 ORUFI08G18350 ORUFI08G18400 ORUFI08G18410 ORUFI08G18420 ORUFI08G18430 ORUFI08G18440 ORUFI08G18460 ORUFI08G18470 ORUFI08G18480
ORUFI08G18560 ORUFI08G18580 ORUFI08G18600 ORUFI08G18640 ORUFI08G18700 ORUFI08G18710 ORUFI08G18730 ORUFI08G18760 ORUFI08G18770 ORUFI08G18780 ORUFI08G18800 ORUFI08G18830 ORUFI08G18850 ORUFI08G18880 ORUFI08G18890 ORUFI08G18900 ORUFI08G18910 ORUFI08G18940 ORUFI08G18960 ORUFI08G18970 ORUFI08G18990 ORUFI08G19000 ORUFI08G19050 ORUFI08G19080 ORUFI08G19100
ORUFI08G19160 ORUFI08G19170 ORUFI08G19190 ORUFI08G19200 ORUFI08G19210 ORUFI08G19260 ORUFI08G19270 ORUFI08G19280 ORUFI08G19290 ORUFI08G19300 ORUFI08G19320 ORUFI08G19330 ORUFI08G19350 ORUFI08G19360 ORUFI08G19370 ORUFI08G19380 ORUFI08G19390 ORUFI08G19450 ORUFI08G19520 ORUFI08G19530 ORUFI08G19540 ORUFI08G19550 ORUFI08G19560 ORUFI08G19570 ORUFI08G19580
ORUFI08G19590 ORUFI08G19630 ORUFI08G19670 ORUFI08G19700 ORUFI08G19710 ORUFI08G19720 ORUFI08G19760 ORUFI08G19770 ORUFI08G19830 ORUFI08G19840 ORUFI08G19850 ORUFI08G19860 ORUFI08G19870 ORUFI08G19900 ORUFI08G19920 ORUFI08G19940 ORUFI08G19950 ORUFI08G19960 ORUFI08G19980 ORUFI08G20000 ORUFI08G20010 ORUFI08G20050 ORUFI08G20060 ORUFI08G20070 ORUFI08G20090
ORUFI08G20100 ORUFI08G20120 ORUFI08G20130 ORUFI08G20140 ORUFI08G20160 ORUFI08G20190 ORUFI08G20220 ORUFI08G20230 ORUFI08G20260 ORUFI08G20280 ORUFI08G20290 ORUFI08G20300 ORUFI08G20310 ORUFI08G20320 ORUFI08G20330 ORUFI08G20360 ORUFI08G20370 ORUFI08G20400 ORUFI08G20430 ORUFI08G20440 ORUFI08G20460 ORUFI08G20520 ORUFI08G20530 ORUFI08G20540 ORUFI08G20560
ORUFI08G20570 ORUFI08G20590 ORUFI08G20600 ORUFI08G20660 ORUFI08G20670 ORUFI08G20680 ORUFI08G20690 ORUFI08G20740 ORUFI08G20750 ORUFI08G20760 ORUFI08G20770 ORUFI08G20780 ORUFI08G20800 ORUFI08G20810 ORUFI08G20840 ORUFI08G20860 ORUFI08G20870 ORUFI08G20880 ORUFI08G20930 ORUFI08G20940 ORUFI08G20960 ORUFI08G20990 ORUFI08G21040 ORUFI08G21080 ORUFI08G21090
ORUFI08G21110 ORUFI08G21150 ORUFI08G21170 ORUFI08G21190 ORUFI08G21210 ORUFI08G21230 ORUFI08G21240 ORUFI08G21260 ORUFI08G21280 ORUFI08G21310 ORUFI08G21320 ORUFI08G21390 ORUFI08G21430 ORUFI08G21440 ORUFI08G21460 ORUFI08G21560 ORUFI08G21570 ORUFI08G21620 ORUFI08G21640 ORUFI08G21660 ORUFI08G21670 ORUFI08G21680 ORUFI08G21690 ORUFI08G21700 ORUFI08G21710
ORUFI08G21740 ORUFI08G21760 ORUFI08G21770 ORUFI08G21840 ORUFI08G21850 ORUFI08G21900 ORUFI08G21940 ORUFI08G21960 ORUFI08G21990 ORUFI08G22020 ORUFI08G22030 ORUFI08G22040 ORUFI08G22070 ORUFI08G22080 ORUFI08G22090 ORUFI08G22110 ORUFI08G22170 ORUFI08G22180 ORUFI08G22210 ORUFI08G22220 ORUFI08G22230 ORUFI08G22240 ORUFI08G22250 ORUFI08G22270 ORUFI08G22340
ORUFI08G22350 ORUFI08G22390 ORUFI08G22420 ORUFI08G22430 ORUFI08G22440 ORUFI08G22480 ORUFI08G22490 ORUFI08G22500 ORUFI08G22510 ORUFI08G22520 ORUFI08G22530 ORUFI08G22540 ORUFI08G22550 ORUFI08G22580 ORUFI08G22590 ORUFI08G22610 ORUFI08G22620 ORUFI08G22630 ORUFI08G22700 ORUFI08G22720 ORUFI08G22730 ORUFI08G22740 ORUFI08G22750 ORUFI08G22770 ORUFI08G22780
ORUFI08G22790 ORUFI08G22890 ORUFI08G22940 ORUFI08G22960 ORUFI08G22970 ORUFI08G22980 ORUFI08G22990 ORUFI08G23000 ORUFI08G23010 ORUFI08G23050 ORUFI08G23070 ORUFI08G23120 ORUFI08G23140 ORUFI08G23150 ORUFI08G23160 ORUFI08G23180 ORUFI08G23210 ORUFI08G23220 ORUFI08G23240 ORUFI08G23250 ORUFI08G23260 ORUFI08G23270 ORUFI08G23290 ORUFI08G23300 ORUFI08G23310

Regulon: ORUFI01G08530 targets
